EMBL GEMs Buchnera aphidicola Cinara confinis BCiconfinis: Glycine and Serine Metabolism
Organism: Buchnera aphidicola Cinara confinis BCiconfinis
4 reactions and 2 genes.
The model file names no subsystems; reactions are grouped by the subsystem or pathway that their identifiers have in BiGG, VMH, KEGG or MetaCyc, so a group may be only a fragment of its pathway.

1. Glycine hydroxymethyltransferase, reversible (GHMT2r), EC 2.1.2.1
   L-Serine + 5,6,7,8-Tetrahydrofolate <-> Glycine + H2O + 5,10-Methylenetetrahydrofolate  (cytosol)
   Genes: WP_075431907.1

2. Glycine C-acetyltransferase (GLYAT), EC 2.3.1.37
   Acetyl-CoA + Glycine <-> L-2-Amino-3-oxobutanoate + CoA  (cytosol)

3. Phosphoglycerate dehydrogenase (PGCD), EC 1.1.1.95
   3-Phospho-D-glycerate + NAD+ -> 3-Phosphohydroxypyruvate + H+ + NADH  (cytosol)

4. Phosphoserine transaminase (PSERT), EC 2.6.1.52
   3-Phosphohydroxypyruvate + L-Glutamate -> 2-Oxoglutarate + O-Phospho-L-serine  (cytosol)
   Genes: WP_075431930.1

Genes: WP_075431907.1, WP_075431930.1